Organism: Pilimelia terevasa. Proteins placed by automatic annotation (unreviewed entries).

Sub-pathway: L-proline from L-glutamate 5-semialdehyde
Step 1 of 1: pyrroline-5-carboxylate reductase (EC 1.5.1.2). Genes: proC (GCM10010124_18730, A0A8J3FK27)
  L-proline + NAD(+) = (S)-1-pyrroline-5-carboxylate + NADH + 2 H(+) [RHEA:14105]
  L-proline + NADP(+) = (S)-1-pyrroline-5-carboxylate + NADPH + 2 H(+) [RHEA:14109]

Not placed at a step:
Other members. Genes: rocD (GCM10010124_07820, A0A8J3FEN4)

Pathway: L-proline biosynthesis (amino-acid biosynthesis) in Pilimelia terevasa.
